Target: Gpalpp1
Organism: Mus musculus (translated from human by orthology)
Evidence: text mining, prediction, high-throughput screens or automatic expansion of pathway diagrams; not curated as such by hand
Identifier: Q69ZC8
Protein name: GPALPP motifs-containing protein 1

Text-mined or predicted regulation:
- Transcription factors without a cited paper, each regulates transcription of Gpalpp1: Ctcf, Ets1, Foxa1, Gata2, Gata3, Hnf4a [PAZAR, DoRothEA confidence D]